Valine, leucine and isoleucine degradation in unclassified Bacteroides (metagenomic species pangenome msp_0118)
Subsystem of Gut microbiome atlas model msp_0118, a genome-scale metabolic model of unclassified Bacteroides (metagenomic species pangenome msp_0118). It holds 17 reactions.
The model file names no subsystems; reactions are grouped by the subsystem or pathway that their identifiers have in BiGG, VMH, KEGG or MetaCyc, so a group may be only a fragment of its pathway.

- L-methylmalonyl-CoA <-> Succinyl-CoA in the cytosol. (R)-2-Methyl-3-oxopropanoyl-CoA CoA-carbonylmutase (EC 5.4.99.2), no gene assigned.
- 2-Oxoglutarate + L-Leucine <-> L-Glutamate + 4MOP in the cytosol. L-Leucine:2-oxoglutarate aminotransferase (EC 2.6.1.42, 2.6.1.6, 2.6.1.67), no gene assigned.
- 2-Oxoglutarate + L-Valine <-> L-Glutamate + 3-Methyl-2-oxobutanoate in the cytosol. L-Valine:2-oxoglutarate aminotransferase (EC 2.6.1.42, 2.6.1.6), no gene assigned.
- 2-Oxoglutarate + L-Isoleucine <-> L-Glutamate + 3MOP in the cytosol. L-Isoleucine:2-oxoglutarate aminotransferase (EC 2.6.1.42), no gene assigned.
- TPP + H+ + 3MOP -> CO2 + 2-Methyl-1-hydroxybutyl-TPP in the cytosol. rxn07434 (EC 1.2.4.4), no gene assigned.
- Lipoamide + 2-Methyl-1-hydroxybutyl-TPP -> TPP + S-(2-Methylbutanoyl)-dihydrolipoamide-E in the cytosol. rxn07435 (EC 1.2.4.4), no gene assigned.
- TPP + H+ + 3-Methyl-2-oxobutanoate -> CO2 + 2-Methyl-1-hydroxypropyl-TPP in the cytosol. rxn07430 (EC 1.2.4.4), no gene assigned.
- Lipoamide + 2-Methyl-1-hydroxypropyl-TPP -> TPP + S-(2-Methylpropionyl)-dihydrolipoamide in the cytosol. rxn07431 (EC 1.2.4.4), no gene assigned.
- TPP + H+ + 4MOP -> CO2 + 3-Methyl-1-hydroxybutyl-TPP in the cytosol. rxn07432 (EC 1.2.4.4), no gene assigned.
- Lipoamide + 3-Methyl-1-hydroxybutyl-TPP -> TPP + S-(3-Methylbutanoyl)-dihydrolipoamide-E in the cytosol. rxn07433 (EC 1.2.4.4), no gene assigned.
- ATP + Propionyl-CoA + H2CO3 -> ADP + Phosphate + H+ + D-methylmalonyl-CoA in the cytosol. Propanoyl-CoA:carbon-dioxide ligase (ADP-forming) (EC 6.4.1.3), no gene assigned.
- L-methylmalonyl-CoA <-> D-methylmalonyl-CoA in the cytosol. (R)-2-Methyl-3-oxopropanoyl-CoA 2-epimerase (EC 5.1.99.1), no gene assigned.
- H2O + NAD + 3-Oxo-2-methylpropanoate -> NADH + 2 H+ + Methylmalonate in the cytosol. (S)-Methylmalonate semialdehyde:NAD+ oxidoreductase (EC 1.2.1.3), no gene assigned.
- 3-Hydroxyisovaleryl-CoA -> H2O + Dimethylacryloyl-CoA in the cytosol. 3-Hydroxyisopentyl-CoA hydro-lyase (EC 4.2.1.17), no gene assigned.
- FADH2 + Dimethylacryloyl-CoA -> FAD + Isovaleryl-CoA in the cytosol. 3-Methylbutanoyl-CoA:(acceptor) 2,3-oxidoreductase (EC 1.3.99.3, 1.3.99.10), no gene assigned.
- 2-methyl-3-hydroxy-butyryl-CoA <-> H2O + Tiglyl-CoA in the cytosol. (2S,3S)-3-Hydroxy-2-methylbutanoyl-CoA hydro-liase (EC 4.2.1.17), no gene assigned.
- H2O + Methacrylyl-CoA <-> (S)-3-Hydroxyisobutyryl-CoA in the cytosol. (S)-3-Hydroxyisobutyryl-CoA hydro-lyase (EC 4.2.1.17), no gene assigned.